Organism: Lacticaseibacillus rhamnosus GG ATCC 53103, genome GCF_000011045.1 (Bacilli); 1 of 3 orthologous groups of one pathway present.

- LplA, Lipoate-protein ligase A (COG0095; EC 6.3.1.20): LRHM_RS07060 (WP_014569657.1, 337 aa), LRHM_RS12205 (WP_005685259.1, 282 aa)
  L-lysyl-[lipoyl-carrier protein] + (R)-lipoate + ATP = N(6)-[(R)-lipoyl]-L-lysyl-[lipoyl-carrier protein] + AMP + diphosphate + H(+)
Not found in this genome: LipA (COG0320), LipB (COG0321)

Pathway or system: Lipoate biosynthesis.
